S-adenosyl-L-methionine biosynthesis in Nonomuraea soli

Class: Amino-acid biosynthesis. Proteins placed by automatic annotation (unreviewed entries).

Sub-pathway: S-adenosyl-L-methionine from L-methionine
Step 1 of 1: methionine adenosyltransferase (EC 2.5.1.6). Genes: metK (HNR30_000969, A0A7W0CEN6)
  L-methionine + ATP + H2O = S-adenosyl-L-methionine + phosphate + diphosphate [RHEA:21080]
